# O-Antigen nucleotide sugar biosynthesis - Pectobacterium araliae
KEGG pathway parl00541
Organism: Pectobacterium araliae (Prokaryotes > Bacteria > Enterobacteria > Pectobacterium)
Projected from a reference pathway through KEGG orthologs, so not all of it need apply to this organism.
Only part of this genome's gene assignments is listed here.
Class: Metabolism > Glycan biosynthesis and metabolism

ADP-LDmanHep biosynthesis, sedoheptulose-7P => ADP-LDmanHep (module M00064, complete in this genome)
Step 1: Sedoheptulose 7-phosphate <=> D-glycero-beta-D-manno-Heptose 7-phosphate (R05645, EC 5.3.1.28). Catalysed by D-sedoheptulose 7-phosphate isomerase: lpcA (PEC302110_30520).
Step 2: D-glycero-beta-D-manno-Heptose 7-phosphate => D-glycero-beta-D-manno-Heptose 1,7-bisphosphate. ATP + D-glycero-beta-D-manno-Heptose 7-phosphate <=> ADP + D-glycero-beta-D-manno-Heptose 1,7-bisphosphate (R05646, EC 2.7.1.167). Catalysed by D-beta-D-heptose 7-phosphate kinase / D-beta-D-heptose 1-phosphate adenosyltransferase: hldE (PEC302110_31690).
Step 3: D-glycero-beta-D-manno-Heptose 1,7-bisphosphate => D-glycero-beta-D-manno-Heptose 1-phosphate. D-glycero-beta-D-manno-Heptose 1,7-bisphosphate + H2O <=> D-glycero-beta-D-manno-Heptose 1-phosphate + Orthophosphate (R05647, EC 3.1.3.82). Catalysed by D-glycero-D-manno-heptose 1,7-bisphosphate phosphatase: gmhB (PEC302110_31050).
Step 4: D-glycero-beta-D-manno-Heptose 1-phosphate => ADP-D-glycero-beta-D-manno-heptose. ATP + D-glycero-beta-D-manno-Heptose 1-phosphate <=> Diphosphate + ADP-D-glycero-beta-D-manno-heptose (R05644, EC 2.7.7.70). Catalysed by D-beta-D-heptose 7-phosphate kinase / D-beta-D-heptose 1-phosphate adenosyltransferase: hldE.
Step 5: ADP-D-glycero-beta-D-manno-heptose <=> ADP-L-glycero-beta-D-manno-heptose (R05176, EC 5.1.3.20). Catalysed by ADP-L-glycero-D-manno-heptose 6-epimerase: rfaD (PEC302110_01010).

CMP-KDO biosynthesis, ribulose-5P => CMP-KDO (module M00063, complete in this genome)
Step 1: D-Ribulose 5-phosphate <=> D-Arabinose 5-phosphate. D-Arabinose 5-phosphate <=> D-Ribulose 5-phosphate (R01530, EC 5.3.1.13). Catalysed by arabinose-5-phosphate isomerase: kdsD (PEC302110_36890).
Step 2: D-Arabinose 5-phosphate => 3-Deoxy-D-manno-octulosonate 8-phosphate. 3-Deoxy-D-manno-octulosonate 8-phosphate + Orthophosphate <=> Phosphoenolpyruvate + D-Arabinose 5-phosphate + H2O (R03254, EC 2.5.1.55). Catalysed by 2-dehydro-3-deoxyphosphooctonate aldolase (KDO 8-P synthase): kdsA (PEC302110_20720).
Step 3: 3-Deoxy-D-manno-octulosonate 8-phosphate => 3-Deoxy-D-manno-octulosonate. 3-Deoxy-D-manno-octulosonate 8-phosphate + H2O <=> 3-Deoxy-D-manno-octulosonate + Orthophosphate (R03350, EC 3.1.3.45). Catalysed by 3-deoxy-D-manno-octulosonate 8-phosphate phosphatase (KDO 8-P phosphatase): kdsC (PEC302110_36900).
Step 4: 3-Deoxy-D-manno-octulosonate => CMP-3-deoxy-D-manno-octulosonate. CTP + 3-Deoxy-D-manno-octulosonate <=> Diphosphate + CMP-3-deoxy-D-manno-octulosonate (R03351, EC 2.7.7.38). Catalysed by 3-deoxy-manno-octulosonate cytidylyltransferase (CMP-KDO synthetase): kdsB (PEC302110_17720).

dTDP-L-Rha biosynthesis, Glc-1P => dTDP-L-Rha (module M00793, complete in this genome)
Step 1: D-Glucose 1-phosphate => dTDP-glucose. dTTP + D-Glucose 1-phosphate <=> Diphosphate + dTDP-glucose (R02328, EC 2.7.7.24). Catalysed by glucose-1-phosphate thymidylyltransferase: rfbA (PEC302110_12740).
Step 2: dTDP-glucose => dTDP-4-oxo-6-deoxy-D-glucose. dTDP-glucose <=> dTDP-4-oxo-6-deoxy-D-glucose + H2O (R06513, EC 4.2.1.46). Catalysed by dTDP-glucose 4,6-dehydratase: rffG_1 (PEC302110_01580), rffG_2 (PEC302110_12730).
Step 3: dTDP-4-oxo-6-deoxy-D-glucose <=> dTDP-4-dehydro-beta-L-rhamnose (R06514, EC 5.1.3.13). Catalysed by dTDP-4-dehydrorhamnose 3,5-epimerase: rfbC (PEC302110_12750).
Step 4: dTDP-4-dehydro-beta-L-rhamnose => dTDP-L-rhamnose. dTDP-L-rhamnose + NADP+ <=> dTDP-4-dehydro-beta-L-rhamnose + NADPH + H+ (R02777, EC 1.1.1.133). Catalysed by dTDP-4-dehydrorhamnose reductase: rfbD (PEC302110_12760).

GDP-DDmanHep biosynthesis, sedoheptulose-7P => GDP-DDmanHep (module M01028, partly present)
Step 1: Sedoheptulose 7-phosphate <=> D-glycero-alpha-D-manno-Heptose 7-phosphate (R09769, EC 5.3.1.28). Catalysed by D-sedoheptulose 7-phosphate isomerase: lpcA.
Step 2: D-glycero-alpha-D-manno-Heptose 7-phosphate => D-glycero-alpha-D-manno-Heptose 1,7-bisphosphate. Reaction R09770.
Step 3: D-glycero-alpha-D-manno-Heptose 1,7-bisphosphate => D-glycero-alpha-D-manno-Heptose 1-phosphate. D-glycero-alpha-D-manno-Heptose 1,7-bisphosphate + H2O <=> D-glycero-alpha-D-manno-Heptose 1-phosphate + Orthophosphate (R09771, EC 3.1.3.83). Catalysed by D-glycero-D-manno-heptose 1,7-bisphosphate phosphatase: gmhB.
Step 4: D-glycero-alpha-D-manno-Heptose 1-phosphate => GDP-D-glycero-alpha-D-manno-heptose. Reaction R09772.

Further reactions
- UDP-glucose => UDP-glucuronate. UDP-glucose + H2O + 2 NAD+ <=> UDP-glucuronate + 2 NADH + 2 H+ (R00286, EC 1.1.1.22). Catalysed by UDPglucose 6-dehydrogenase: ugd (PEC302110_12830).
- dTDP-4-oxo-6-deoxy-D-glucose => dTDP-4-amino-4,6-dideoxy-D-galactose. dTDP-4-amino-4,6-dideoxy-D-galactose + 2-Oxoglutarate <=> dTDP-4-oxo-6-deoxy-D-glucose + L-Glutamate (R04438, EC 2.6.1.59). Catalysed by dTDP-4-amino-4,6-dideoxygalactose transaminase: rffA (PEC302110_01600).
- UDP-N-acetyl-alpha-D-glucosamine <=> UDP-N-acetyl-D-mannosamine (R00420, EC 5.1.3.14). Catalysed by UDP-N-acetylglucosamine 2-epimerase (non-hydrolysing): wecB (PEC302110_01560).
- D-Glucose 1-phosphate <=> UDP-glucose. UTP + D-Glucose 1-phosphate <=> Diphosphate + UDP-glucose (R00289, EC 2.7.7.9). Catalysed by UTP--glucose-1-phosphate uridylyltransferase: galU_1 (PEC302110_12840), galU_2 (PEC302110_19710).
- N-Acetyl-alpha-D-glucosamine 1-phosphate => UDP-N-acetyl-alpha-D-glucosamine. UTP + N-Acetyl-alpha-D-glucosamine 1-phosphate <=> Diphosphate + UDP-N-acetyl-alpha-D-glucosamine (R00416, EC 2.7.7.23). Catalysed by bifunctional UDP-N-acetylglucosamine pyrophosphorylase / glucosamine-1-phosphate N-acetyltransferase: glmU (PEC302110_40800).

Modules complete in this genome
- CMP-KDO biosynthesis, ribulose-5P => CMP-KDO (M00063)
- ADP-LDmanHep biosynthesis, sedoheptulose-7P => ADP-LDmanHep (M00064)
- dTDP-L-Rha biosynthesis, Glc-1P => dTDP-L-Rha (M00793)
- UDP-ManNAcA biosynthesis, UDP-GlcNAc => UDP-ManNAcA (M01014)
- dTDP-D-Fuc4NAc biosynthesis, Glc-1P => dTDP-D-Fuc4NAc (M01025)
